Gut microbiome atlas model msp_1186: Galactose metabolism
Organism: [Corallococcus] sp. CAG:1435 (metagenomic species pangenome msp_1186)
17 reactions.
The model file names no subsystems; reactions are grouped by the subsystem or pathway that their identifiers have in BiGG, VMH, KEGG or MetaCyc, so a group may be only a fragment of its pathway.

reaction | equation | compartment | EC | gene rule | PMID
rxn00214: UDPglucose 4-epimerase | UDP-glucose <-> UDP-galactose | cytosol | 5.1.3.2 | - | -
rxn00358: UDP-D-galactopyranose furanomutase | UDP-galactose <-> UDP-D-galacto-1,4-furanose | cytosol | 5.4.99.9 | - | -
rxn00701: UDPglucose:alpha-D-galactose-1-phosphate uridylyltransferase | UDP-glucose + D-Galactose 1-phosphate <-> UDP-galactose + Glucose-1-phosphate | cytosol | 2.7.7.12 | - | -
rxn00819: Galactosylglycerol galactohydrolase | H2O + Galactosylglycerol -> Glycerol + Galactose | cytosol | 3.2.1.22 | - | -
rxn00808: ATP:D-galactose 1-phosphotransferase | ATP + Galactose -> ADP + D-Galactose 1-phosphate | cytosol | 2.7.1.6 | - | -
rxn00890: 1-alpha-D-Galactosyl-myo-inositol galactohydrolase | H2O + Galactinol -> Galactose + L-Inositol | cytosol | 3.2.1.22 | - | -
rxn00977: Epimelibiose galactohydrolase | H2O + Epimelibiose -> Galactose + D-Mannose | cytosol | 3.2.1.22 | - | -
rxn02093: Melibiitol galactohydrolase | H2O + Melibiitol -> Galactose + Sorbitol | cytosol | 3.2.1.22 | - | -
rxn02314: ATP:D-tagatose-6-phosphate 1-phosphotransferase | ATP + D-Tagatose 6-phosphate -> ADP + D-Tagatose 1,6-biphosphate | cytosol | 2.7.1.11, 2.7.1.144, 2.7.1.145, 2.7.1.56 | - | -
rxn02317: ITP:D-Tagatose 6-phosphate 1-phosphotransferase | ITP + D-Tagatose 6-phosphate <-> IDP + D-Tagatose 1,6-biphosphate | cytosol | 2.7.1.11 | - | -
rxn02315: CTP:D-Tagatose 6-phosphate 1-phosphotransferase | CTP + D-Tagatose 6-phosphate -> CDP + D-Tagatose 1,6-biphosphate | cytosol | 2.7.1.11 | - | -
rxn02316: UTP:D-Tagatose 6-phosphate 1-phosphotransferase | UTP + D-Tagatose 6-phosphate -> UDP + D-Tagatose 1,6-biphosphate | cytosol | 2.7.1.11 | - | -
rxn02596: a-galactosidase (stachyose) | H2O + Stachyose -> Galactose + Melitose | cytosol | 3.2.1.22 | - | -
rxn00818: Raffinose galactohydrolase | H2O + Melitose -> Sucrose + Galactose | cytosol | 3.2.1.22 | - | -
rxn00575: alpha-D-Glucoside glucohydrolase | H2O + Sucrose -> D-Glucose + D-Fructose | cytosol | 3.2.1.20, 3.2.1.26, 3.2.1.48 | - | -
rxn03838 | H2O + Manninotriose -> Galactose + Melibiose | cytosol | 3.2.1.22 | - | -
rxn00817: alpha-D-Glucoside glucohydrolase | H2O + Melibiose -> D-Glucose + Galactose | cytosol | 3.2.1.20, 3.2.1.22 | - | -